Riboflavin/FAD biosynthesis in Gilvimarinus DA14

Genome GCF_024204685.1 (Gammaproteobacteria); 7 of 12 orthologous groups present.

- ribA, GTP cyclohydrolase II (COG0807; EC 3.5.4.25): NHM04_RS14665 (WP_254264502.1, 372 aa), NHM04_RS14695 (WP_254264508.1, 201 aa)
- RibD1, Diaminohydroxyphosphoribosylaminopyrimidine deaminase (COG0117; EC 3.5.4.26): NHM04_RS14655 (WP_254264500.1, 384 aa)
- RibD2, 5-amino-6-(5-phosphoribosylamino)uracil reductase (COG1985; EC 1.1.1.193): NHM04_RS14655 (WP_254264500.1, 384 aa)
- RibB, 3,4-dihydroxy-2-butanone 4-phosphate synthase (COG0108; EC 4.1.99.12): NHM04_RS14665 (WP_254264502.1, 372 aa)
- RibE, 6,7-dimethyl-8-ribityllumazine synthase (COG0054; EC 2.5.1.78): NHM04_RS14670 (WP_254264503.1, 155 aa)
- RibC, Riboflavin synthase (COG0307; EC 2.5.1.9): NHM04_RS14660 (WP_254264501.1, 216 aa)
- RibF1, FAD synthase (COG0196; EC 2.7.7.2): NHM04_RS08225 (WP_254266496.1, 313 aa)
Not found in this genome: gch3 (COG2429), ArfB (COG1402), RibCA (COG1731), RifK (COG1339), RibL (COG0615)
